Terpenoid backbone biosynthesis - Dolichospermum flos-aquae
KEGG pathway dfs00900
Organism: Dolichospermum flos-aquae (Prokaryotes > Bacteria > Cyanobacteriota > Dolichospermum)
Projected from a reference pathway through KEGG orthologs, so not all of it need apply to this organism.
Class: Metabolism > Metabolism of terpenoids and polyketides

C5 isoprenoid biosynthesis, non-mevalonate pathway (module M00096, complete in this genome):
Step 1: D-Glyceraldehyde 3-phosphate + Pyruvate <=> 1-Deoxy-D-xylulose 5-phosphate. Pyruvate + D-Glyceraldehyde 3-phosphate <=> 1-Deoxy-D-xylulose 5-phosphate + CO2 (R05636, EC 2.2.1.7). Catalysed by 1-deoxy-D-xylulose-5-phosphate synthase: HGD76_01910.
Step 2: 1-Deoxy-D-xylulose 5-phosphate => 2-C-Methyl-D-erythritol 4-phosphate. 2-C-Methyl-D-erythritol 4-phosphate + NADP+ <=> 1-Deoxy-D-xylulose 5-phosphate + NADPH + H+ (R05688, EC 1.1.1.267). Catalysed by 1-deoxy-D-xylulose-5-phosphate reductoisomerase: HGD76_04020.
Step 3: 2-C-Methyl-D-erythritol 4-phosphate => 4-(Cytidine 5'-diphospho)-2-C-methyl-D-erythritol. 2-C-Methyl-D-erythritol 4-phosphate + CTP <=> 4-(Cytidine 5'-diphospho)-2-C-methyl-D-erythritol + Diphosphate (R05633, EC 2.7.7.60). Catalysed by 2-C-methyl-D-erythritol 4-phosphate cytidylyltransferase: HGD76_22835.
Step 4: 4-(Cytidine 5'-diphospho)-2-C-methyl-D-erythritol => 2-Phospho-4-(cytidine 5'-diphospho)-2-C-methyl-D-erythritol. 4-(Cytidine 5'-diphospho)-2-C-methyl-D-erythritol + ATP <=> 2-Phospho-4-(cytidine 5'-diphospho)-2-C-methyl-D-erythritol + ADP (R05634, EC 2.7.1.148). Catalysed by 4-diphosphocytidyl-2-C-methyl-D-erythritol kinase: HGD76_23680.
Step 5: 2-Phospho-4-(cytidine 5'-diphospho)-2-C-methyl-D-erythritol => 2-C-Methyl-D-erythritol 2,4-cyclodiphosphate. 2-Phospho-4-(cytidine 5'-diphospho)-2-C-methyl-D-erythritol <=> 2-C-Methyl-D-erythritol 2,4-cyclodiphosphate + CMP (R05637, EC 4.6.1.12). Catalysed by 2-C-methyl-D-erythritol 2,4-cyclodiphosphate synthase: HGD76_13510.
Step 6: 2-C-Methyl-D-erythritol 2,4-cyclodiphosphate => 1-Hydroxy-2-methyl-2-butenyl 4-diphosphate. 2-C-Methyl-D-erythritol 2,4-cyclodiphosphate + 2 Reduced ferredoxin <=> 1-Hydroxy-2-methyl-2-butenyl 4-diphosphate + H2O + 2 Oxidized ferredoxin (R08689, EC 1.17.7.1). Catalysed by (E)-4-hydroxy-3-methylbut-2-enyl-diphosphate synthase: ispG (HGD76_05100). Alternatively: 1-Hydroxy-2-methyl-2-butenyl 4-diphosphate + H2O + Oxidized flavodoxin <=> 2-C-Methyl-D-erythritol 2,4-cyclodiphosphate + Reduced flavodoxin (R10859, EC 1.17.7.3). Catalysed by (E)-4-hydroxy-3-methylbut-2-enyl-diphosphate synthase: ispG.
Step 7: 1-Hydroxy-2-methyl-2-butenyl 4-diphosphate => Isopentenyl diphosphate. 1-Hydroxy-2-methyl-2-butenyl 4-diphosphate + 2 Reduced ferredoxin + 2 H+ <=> Isopentenyl diphosphate + 2 Oxidized ferredoxin + H2O (R05884, EC 1.17.7.4). Catalysed by 4-hydroxy-3-methylbut-2-en-1-yl diphosphate reductase: HGD76_09835.
Step 8: Isopentenyl diphosphate <=> Dimethylallyl diphosphate (R01123, EC 5.3.3.2). Catalysed by isopentenyl-diphosphate Delta-isomerase: HGD76_02895.

C10-C20 isoprenoid biosynthesis, bacteria (module M00364, complete in this genome):
Step 1: Dimethylallyl diphosphate + Isopentenyl diphosphate => Geranyl diphosphate. Dimethylallyl diphosphate + Isopentenyl diphosphate <=> Diphosphate + Geranyl diphosphate (R01658, EC 2.5.1.1). Catalysed by geranylgeranyl diphosphate synthase, type II: HGD76_06365.
Step 2: Geranyl diphosphate + Isopentenyl diphosphate => trans,trans-Farnesyl diphosphate. Geranyl diphosphate + Isopentenyl diphosphate <=> Diphosphate + trans,trans-Farnesyl diphosphate (R02003, EC 2.5.1.10). Catalysed by geranylgeranyl diphosphate synthase, type II: HGD76_06365.
Step 3: trans,trans-Farnesyl diphosphate + Isopentenyl diphosphate => Geranylgeranyl diphosphate. trans,trans-Farnesyl diphosphate + Isopentenyl diphosphate <=> Diphosphate + Geranylgeranyl diphosphate (R02061, EC 2.5.1.29). Catalysed by geranylgeranyl diphosphate synthase, type II: HGD76_06365.

Further reactions:
- trans-Anhydromevalonate 5-phosphate => Isopentenyl phosphate. trans-Anhydromevalonate 5-phosphate <=> Isopentenyl phosphate + CO2 (R12895, EC 4.1.1.126). Catalysed by flavin prenyltransferase: HGD76_23095.
- 1-Hydroxy-2-methyl-2-butenyl 4-diphosphate => Dimethylallyl diphosphate. Dimethylallyl diphosphate + 2 Oxidized ferredoxin + H2O <=> 1-Hydroxy-2-methyl-2-butenyl 4-diphosphate + 2 Reduced ferredoxin + 2 H+ (R08210, EC 1.17.7.4). Catalysed by 4-hydroxy-3-methylbut-2-en-1-yl diphosphate reductase: HGD76_09835.
- Geranyl diphosphate => all-trans-Nonaprenyl diphosphate. Geranyl diphosphate + 7 Isopentenyl diphosphate <=> all-trans-Nonaprenyl diphosphate + 7 Diphosphate (R09250, EC 2.5.1.84). Catalysed by all-trans-nonaprenyl-diphosphate synthase: sds (HGD76_22675).
- trans,trans-Farnesyl diphosphate => di-trans,poly-cis-Undecaprenyl diphosphate. trans,trans-Farnesyl diphosphate + 8 Isopentenyl diphosphate <=> di-trans,poly-cis-Undecaprenyl diphosphate + 8 Diphosphate (R06447, EC 2.5.1.31). Catalysed by undecaprenyl diphosphate synthase: HGD76_21555.
- Geranylgeranyl diphosphate => Phytyl diphosphate. Geranylgeranyl diphosphate + 3 H+ + 3 NADPH <=> Phytyl diphosphate + 3 NADP+ (R02063, EC 1.3.1.83). Catalysed by geranylgeranyl diphosphate/geranylgeranyl-bacteriochlorophyllide a reductase: chlP (HGD76_23605).
- Geranylgeranyl diphosphate => all-trans-Nonaprenyl diphosphate. Geranylgeranyl diphosphate + 5 Isopentenyl diphosphate <=> all-trans-Nonaprenyl diphosphate + 5 Diphosphate (R09251, EC 2.5.1.85). Catalysed by all-trans-nonaprenyl-diphosphate synthase: sds.

Modules complete in this genome:
- C10-C20 isoprenoid biosynthesis, bacteria (M00364)
- C5 isoprenoid biosynthesis, non-mevalonate pathway (M00096)
